A KEGG organism pathway
Organism: Moritella marina (Prokaryotes > Bacteria > other Gammaproteobacteria > Moritella)
Projected from a reference pathway through KEGG orthologs, so not all of it need apply to this organism.
Only part of this genome's gene assignments is listed here.

[Interactions and regulation (reference wiring, genes placed by orthology)]
  Key: -> activation, -| inhibition, => induced expression, =| repressed expression, --- binding, -+- dissociation, ..> indirect effect, -/- lost interaction, ... state change.
  Orthophosphate is linked to phoR (relation type not given)
  phoR -> phoB (phosphorylation)
  Nitrate/Nitrite is linked to narQ (relation type not given)
  narQ -> narL (phosphorylation)
  csrA => barA
  barA -> uvrY (phosphorylation)
  Trimethylamine N-oxide is linked to torS (relation type not given)
  torS -> torR (phosphorylation)
  torR => torC; torA; torD
  Ubiquinone/Menaquinone/2-Demethylmenaquinone -| arcB
  arcB -> arcA (phosphorylation)
  glnD -> glnB
  glnB -> FR932_17240 [glnL]
  Nitrogen is linked to FR932_17240 [glnL] (relation type not given)
  Succinate/(S)-Malate/L-Aspartate is linked to FR932_16485 [dctB] (relation type not given)
  the complex of FR932_01990 [cheA]/FR932_16880 [cheA] + FR932_00595 [mcp] group (FR932_00595 [mcp], FR932_03955 [mcp], FR932_05260 [mcp], FR932_05535 [mcp], FR932_07195 [mcp], FR932_13350 [mcp], FR932_20000 [mcp]) -> FR932_01995 [cheB]/FR932_16865 [cheB]; FR932_01290 [cheV] (phosphorylation)
  FR932_01995 [cheB]/FR932_16865 [cheB] -| FR932_00595 [mcp] group (demethylation)
  FR932_01295 [cheR]/FR932_16870 [cheR] -> FR932_00595 [mcp] group (methylation)
  Tetrathionate is linked to FR932_17065 [ttrS] (relation type not given)

[Genes]
  FR932_13740: NAD-dependent malic enzyme [K00027; EC 1.1.1.38]
  frdA (FR932_11365): fumarate reductase (quinol) flavoprotein subunit [K00244; EC 1.3.5.1]
  FR932_11360: succinate dehydrogenase/fumarate reductase iron-sulfur subunit [K00245; EC 1.3.5.1]
  FR932_11355: fumarate reductase subunit C [K00246]
  frdD (FR932_11350): fumarate reductase subunit FrdD [K00247]
  ccoN (FR932_06705): cytochrome-c oxidase, cbb3-type subunit I [K00404; EC 7.1.1.9]
  FR932_07310: cytochrome oxidase [K00404; EC 7.1.1.9]
  FR932_07305: c-type cytochrome [K00405]
  ccoP (FR932_06690): cytochrome c oxidase cbb3-type subunit III [K00406]
  FR932_06695: CcoQ/FixQ family Cbb3-type cytochrome c oxidase assembly chaperone [K00407]
  petA (FR932_19125): ubiquinol-cytochrome c reductase iron-sulfur subunit [K00411; EC 7.1.1.8]
  cydX (FR932_06465): cytochrome bd-I oxidase subunit CydX [K00424; EC 7.1.1.7]
  FR932_06475: cytochrome bd-I ubiquinol oxidase subunit CydA [K00425; EC 7.1.1.7]
  cydB (FR932_06470): cytochrome d ubiquinol oxidase subunit II [K00426; EC 7.1.1.7]
  FR932_01295: protein-glutamate O-methyltransferase CheR [K00575; EC 2.1.1.80]
  FR932_16870: protein-glutamate O-methyltransferase CheR [K00575; EC 2.1.1.80]
  FR932_06050: acetyl-CoA C-acetyltransferase [K00626; EC 2.3.1.9]
  FR932_07405: acetyl-CoA C-acetyltransferase [K00626; EC 2.3.1.9]
  FR932_18200: acetyl-CoA C-acetyltransferase [K00626; EC 2.3.1.9]
  glnD (FR932_20765): bifunctional uridylyltransferase/uridylyl-removing protein GlnD [K00990; EC 2.7.7.59]
  FR932_03685: hypothetical protein [K01113; EC 3.1.3.1]
  glsB (FR932_19630): glutaminase B [K01425; EC 3.5.1.2]
  neuC (FR932_21255): UDP-N-acetylglucosamine 2-epimerase (hydrolyzing) [K01791; EC 5.1.3.14]
  FR932_08525: glutamine synthetase [K01915; EC 6.3.1.2]
  FR932_17230: glutamate--ammonia ligase [K01915; EC 6.3.1.2]
  pstS (FR932_00535): phosphate transport system substrate-binding protein [K02040]
  FR932_01435: heme A synthase [K02259; EC 1.17.99.9]
  FR932_09250: CpaF family protein [K02283; EC 7.4.2.8]
  FR932_13290: CpaF family protein [K02283; EC 7.4.2.8]
  dnaA (FR932_17870): chromosomal replication initiator protein [K02313]
  flgM (FR932_01280): negative regulator of flagellin synthesis FlgM [K02398]
  FR932_01355: flagellin FliC [K02406]
  FR932_01365: flagellin FliC [K02406]
  pomA (FR932_00195): chemotaxis protein MotA [K02556]
  FR932_00595: methyl-accepting chemotaxis protein [K03406]
  FR932_03955: methyl-accepting chemotaxis protein [K03406]
  FR932_05260: methyl-accepting chemotaxis protein [K03406]
  FR932_05535: methyl-accepting chemotaxis protein [K03406]
  FR932_07195: methyl-accepting chemotaxis protein [K03406]
  FR932_13350: methyl-accepting chemotaxis protein [K03406]
  FR932_20000: methyl-accepting chemotaxis protein [K03406]
  FR932_01990: chemotaxis protein CheA [K03407; EC 2.7.13.3]
  FR932_16880: chemotaxis protein CheA [K03407; EC 2.7.13.3]
  FR932_01995: chemotaxis response regulator protein-glutamate methylesterase [K03412; EC 3.1.1.61, 3.5.1.44]
  FR932_16865: chemotaxis response regulator protein-glutamate methylesterase [K03412; EC 3.1.1.61, 3.5.1.44]
  FR932_01290: chemotaxis protein CheV [K03415]
  torC (FR932_16670): trimethylamine-N-oxide reductase (cytochrome c), cytochrome c-type subunit TorC [K03532]
  torD (FR932_21345): TorA specific chaperone [K03533]
  csrA (FR932_15245): carbon storage regulator [K03563]
  glnB (FR932_15260): nitrogen regulatory protein P-II 1 [K04751]
  uraH (FR932_11455): hydroxyisourate hydrolase [K07127; EC 3.5.2.17]
  msrP (FR932_16685): methionine sulfoxide reductase catalytic subunit [K07147; EC 1.8.-.-]
  phoR (FR932_00530): phosphate regulon sensor histidine kinase PhoR [K07636; EC 2.7.13.3]
  FR932_10685: HAMP domain-containing protein [K07639; EC 2.7.13.3]
  FR932_16830: HAMP domain-containing protein [K07640; EC 2.7.13.3]
  FR932_02355: HAMP domain-containing protein [K07642; EC 2.7.13.3]
  torS (FR932_09625): TMAO reductase system sensor histidine kinase/response regulator TorS [K07647; EC 2.7.13.3]
  arcB (FR932_01040): aerobic respiration two-component sensor histidine kinase ArcB [K07648; EC 2.7.13.3]
  phoB (FR932_00525): two-component system, OmpR family, phosphate regulon response regulator PhoB [K07657]
  narQ (FR932_07590): nitrate/nitrite two-component system sensor histidine kinase NarQ [K07674; EC 2.7.13.3]
  barA (FR932_15530): two-component sensor histidine kinase BarA [K07678; EC 2.7.13.3]
  narL (FR932_07595): two-component system, NarL family, nitrate/nitrite response regulator NarP [K07685]
  uvrY (FR932_01790): two-component system, NarL family, invasion response regulator UvrY [K07689]
  FR932_17240: nitrogen regulation protein NR(II) [K07708; EC 2.7.13.3]
  torR (FR932_09635): two-component system, OmpR family, torCAD operon response regulator TorR [K07772]
  arcA (FR932_13680): two-component system, OmpR family, aerobic respiration control protein ArcA [K07773]
  FR932_10255: tripartite tricarboxylate transporter TctB family protein [K07794]
  torA (FR932_16665): trimethylamine-N-oxide reductase TorA [K07811; EC 1.7.2.3]
  FR932_17070: 4Fe-4S dicluster domain-containing protein [K08358]
  FR932_16485: sensor histidine kinase [K10125; EC 2.7.13.3]
  crp (FR932_16090): CRP/FNR family transcriptional regulator, cyclic AMP receptor protein [K10914]
  FR932_01875: GHKL domain-containing protein [K10942; EC 2.7.13.3]
  FR932_16505: TRAP transporter substrate-binding protein [K11688]
  FR932_16500: TRAP transporter small permease [K11689]
  FR932_17065: sensor histidine kinase [K13040; EC 2.7.13.3]
  FR932_04980: histidine kinase [K14980; EC 2.7.13.3]
  FR932_21170: polysaccharide biosynthesis tyrosine autokinase [K16692; EC 2.7.10.3]
  msrQ (FR932_16680): methionine sulfoxide reductase heme-binding subunit [K17247]
  FR932_10395: response regulator [K20974; EC 2.7.13.3]
  FR932_16645: response regulator [K20974; EC 2.7.13.3]
  FR932_21165: protein tyrosine phosphatase [K25307; EC 3.1.3.48]
  yehT (FR932_03965): two-component system, LytTR family, low-concentration pyruvate response regulator [K27883]

The pathway described above: Two-component system - Moritella marina
KEGG pathway mmaa02020
Class: Environmental Information Processing > Signal transduction
